# Pentose Phosphate (PW000893)

Organism: Escherichia coli (strain K12)
Category: Metabolic

## Reactions among these elements
1. β-D-Glucose 6-phosphate + NADP <=> 6-Phosphonoglucono-D-lactone + NADPH + Hydrogen Ion; catalyst: Glucose-6-phosphate 1-dehydrogenase, Glucose 6-phosphate-1-dehydrogenase (zwf)
2. 6-Phosphonoglucono-D-lactone + Water => 6-Phosphogluconic acid + Hydrogen Ion; catalyst: 6-phosphogluconolactonase (pgl)
3. 6-Phosphogluconic acid + NADP => D-Ribulose 5-phosphate + Carbon dioxide + NADPH; catalyst: 6-phosphogluconate dehydrogenase, decarboxylating, 6-phosphogluconate dehydrogenase (gnd)
4. D-Ribulose 5-phosphate => Xylulose 5-phosphate; catalyst: Ribulose-phosphate 3-epimerase, Ribulose-5-phosphate 3-epimerase (rpe), ribulose-phosphate 3-epimerase
5. D-Ribulose 5-phosphate <=> D-Ribose 5-phosphate; catalyst: allose-6-phosphate isomerase / ribose-5-phosphate isomerase B (rpiB), Ribose-5-phosphate isomerase A (rpiA)
6. Xylulose 5-phosphate + D-Ribose 5-phosphate <=> D-Sedoheptulose 7-phosphate + D-Glyceraldehyde 3-phosphate; catalyst: Transketolase I (tktA), Transketolase II (tktB)
7. D-Sedoheptulose 7-phosphate + D-Glyceraldehyde 3-phosphate <=> β-D-Fructose 6-phosphate + D-Erythrose 4-phosphate; catalyst: Transaldolase A (talA), Transaldolase B (talB)

## Proteins
6-phosphogluconolactonase (pgl, P52697); Glucose-6-phosphate 1-dehydrogenase (zwf, P0AC53); Ribose-5-phosphate isomerase A (rpiA, P0A7Z0); Ribose-5-phosphate isomerase B (rpiB, P37351); Ribulose-phosphate 3-epimerase (rpe, P0AG07); Transaldolase A (talA, P0A867); Transaldolase B (talB, P0A870); Transketolase 1 (tktA, P27302); Transketolase 2 (tktB, P33570); 6-phosphogluconate dehydrogenase, decarboxylating (gnd, P00350)

## Compounds and other labels in the diagram
6-Phosphogluconic acid; 6-Phosphonoglucono-D-lactone; beta-d-fructose6-phosphate; beta-d-glucose6-phosphate; Carbon dioxide; Chorismate; D-Erythrose 4-phosphate; D-Glyceraldehyde 3-phosphate; d-ribose-5-phosphate; D-Ribose 5-phosphate; D-Ribulose 5-phosphate; D-Sedoheptulose 7-phosphate; Hydrogen Ion; NADP; NADPH; Water; Xylulose 5-phosphate; β-D-Fructose 6-phosphate; β-D-Glucose 6-phosphate